Carbohydrate-active enzymes of one genome, by CAZy family (JGI protein ids).
Glycoside Hydrolases (GH) in 142 proteins; GlycosylTransferases (GT) in 98 proteins; Polysaccharide Lyases (PL) in 9 proteins; Carbohydrate Esterases (CE) in 37 proteins; Auxiliary Activitys (AA) in 18 proteins; Carbohydrate-Binding Modules (CBM) in 40 proteins

GH1
  30081
GH2
  50517
  148137
GH3
  67582
  34314
  58988
GH5
  66856
  108598
  53046
  29389
  31143
  301441
  29078
  29612
  32461
  33128
  33142
  35025
  50228
GH7
  155316
  141645
  135074
GH9
  70629
GH10
  156876
GH13
  99377
  105382
GH13+GH133
  126411
GH16
  172332
  172502
  40775
  54525
  135642
  50164
  198455
  54072
  155882
  39190
GH18
  134010
  289357
  136890
  48646
  78932
  30760
  30761
  289156
  44842
  102018
  36632
  104918
  105924
  50139
  106172
  106431
GH19
  59406
GH20
  68489
  288873
GH26
  279434
  58528
  50678
  27169
  27218
  51198
  107672
  66871
  132022
  31949
  136089
  45673
  385305
  125586
  46919
GH27
  110856
  55791
GH28
  52098
  28304
  95606
  492727
  113806
  393758
  72595
  95609
  95740
  29470
  109346
  30554
  32442
  72594
GH29
  34805
GH30
  132991
  73379
GH31
  51390
  93911
  109360
  36959
GH32
  34173
GH36
  330696
GH37
  50367
  34273
GH38
  503846
GH43+CBM91
  52511
GH45
  98943
  112042
  70108
GH47
  55729
  146047
  60060
  142043
  124951
GH53
  370488
GH63
  57961
GH78
  37942
  44859
GH79
  29476
GH105
  70881
  57149
GH106
  65436
GH114
  255913
  54815
  39606
  95861
  95841
  42565
  82863
  85997
GH114+CBM18
  427694
GH125
  100871
GH128
  69916
  34687
GH135
  33693
  138347
  73176
GHnc
  433452
  67203
  92857
  142067
  378512
  54112
  289390
GT1
  409027
  52224
  53801
  147715
  63022
GT2
  130115
  94623
  119882
  94756
  209559
  289059
  98390
  57357
  70638
  45170
  58025
  113727
  472632
  157224
  47861
GT3
  94458
  28322
  34145
GT4
  50999
  65859
  142399
  502964
  28899
  95403
  211528
  133101
  46865
GT8
  129928
  110498
  53204
  98686
GT10
  65962
  73169
GT15
  470667
  79646
  78494
GT17
  32814
GT20
  27538
  121272
  97264
GT21
  143175
GT22
  136518
  52658
  109970
GT24
  429174
GT31
  141694
  53940
GT32
  38293
  99626
GT33
  54489
GT35
  56305
GT39
  125834
  103418
  160171
  136511
GT41
  128110
  50243
GT47
  53205
  498169
GT49
  96014
  48780
GT50
  93378
GT57
  131538
  398297
  467617
GT58
  60569
GT59
  422509
GT60
  140688
GT61
  255801
GT62
  430547
GT66
  116503
GT69
  107206
GT71
  135259
  450214
  472471
  53198
  472671
  132587
  56794
  72626
  74924
GT76
  68462
GT77
  53197
GT90
  65154
  28134
  132252
  97889
  58430
  71888
GT139
  147694
GTnc
  67352
  50230
  146489
PL1
  92922
  65831
  145297
  56326
  98583
  142249
PL3
  151663
  28027
  66453
CE4
  51224
  28644
  135248
  57769
  73423
  139537
  38399
  50708
  93727
  108742
  67566
  95593
  152938
  335334
  32831
  102061
  72659
  126751
  158558
CE8
  34935
  38948
  181134
  75483
CE8+CE8+CE8
  73029
CE12
  133490
CEnc
  46282
AA1
  105991
  101086
  124752
  102272
AA2
  113149
AA3
  51993
  155152
  145372
  52494
  106617
AA5+CBM20
  38419
AA9
  448680
  131972
AA9+CBM1
  152016
  113786
AA11
  374335
AA12
  40568
  50765
CBM1
  496881
  148135
  27695
CBM1+CBM1
  116204
  64939
CBM1+GH16
  41250
CBM18
  152773
CBM18+CBM18
  66491
  131598
CBM18+CBM18+CBM18
  57462
  387679
CBM18+CBM18+CBM18+CE4
  59089
CBM18+CBM18+CE4
  157002
CBM21
  27160
  55225
  321526
CBM21+GH15
  153677
CBM32
  31085
CBM48
  57160
  137288
CBM48+CBM48
  60349
CBM48+GH13
  75457
CBM50
  143362
CBM50+CBM12
  168417
CBM50+CBM50
  56557
CBM87+CE18
  134956
  70895
  136073
  343902
  280755
  32144
  34999
  107155
  149533

Name of this entry: Gonapodya prolifera (Ganpr1).